Organism: Homo sapiens

Components:
TSPAN9 (Tetraspanin-9, UniProt O75954)
IMMP2L (Mitochondrial inner membrane protease subunit 2, UniProt Q96T52)
EVA1B (Protein eva-1 homolog B, UniProt Q9NVM1)
CA14 (Carbonic anhydrase 14, UniProt Q9ULX7)

hu.MAP: huMAP3_14534.1
Evidence: machine learning method evidence used in automatic assertion (ECO:0008004)

Complex: Predicted complex CA14-EVA1B-IMMP2L-TSPAN9
Complex Portal accession: CPX-12684